Organism: Actinacidiphila glaucinigra. Proteins placed by automatic annotation (unreviewed entries).

Member: beta-ketoacyl-[acyl-carrier-protein] synthase III (EC 2.3.1.180). Genes: fabH (SAMN05216252_101134, A0A238ZB28), fabH (SAMN05216252_101137, A0A238ZCX2)
  malonyl-[ACP] + acetyl-CoA + H(+) = 3-oxobutanoyl-[ACP] + CO2 + CoA [RHEA:12080]
Member: 3-oxoacyl-[acyl-carrier-protein] reductase (EC 1.1.1.100). Genes: SAMN05216252_101763 (A0A239A3S0)
  a (3R)-hydroxyacyl-[ACP] + NADP(+) = a 3-oxoacyl-[ACP] + NADPH + H(+) [RHEA:17397]
Member: beta-ketoacyl-[acyl-carrier-protein] synthase I (EC 2.3.1.41); beta-ketoacyl-[acyl-carrier-protein] synthase II (EC 2.3.1.179). Genes: SAMN05216252_101135 (A0A238ZAY9)
  a fatty acyl-[ACP] + malonyl-[ACP] + H(+) = a 3-oxoacyl-[ACP] + holo-[ACP] + CO2 [RHEA:22836]
  (9Z)-hexadecenoyl-[ACP] + malonyl-[ACP] + H(+) = 3-oxo-(11Z)-octadecenoyl-[ACP] + holo-[ACP] + CO2 [RHEA:55040]
Other members. Genes: acpP (SAMN05216252_101136, A0A238ZAH8), SAMN05216252_108201 (A0A239H6U3)

Pathway: fatty acid biosynthesis (lipid metabolism) in Actinacidiphila glaucinigra.
